Pathway: Sulfur relay system - Euhalothece natronophila
KEGG pathway enn04122
Organism: Euhalothece natronophila (Prokaryotes > Bacteria > Cyanobacteriota > Euhalothece)
Genes are placed on KEGG's reference pathway by orthology. The organism may not use every step.
Only part of this genome's gene assignments is listed here.
Class: Genetic Information Processing > Folding, sorting and degradation

## Interactions and regulation (reference wiring, genes placed by orthology)
* Key: -> activation, -| inhibition, => induced expression, =| repressed expression, --- binding, -+- dissociation, ..> indirect effect, -/- lost interaction, ... state change.
* nifS group (nifS, FRE64_02520 [iscS], FRE64_06475 [iscS], FRE64_08040 [iscS]) -> FRE64_02970 [TST]
* nifS group -> moeB

## Genes
* mnmA (FRE64_02930): tRNA 2-thiouridine(34) synthase MnmA [K00566; EC 2.8.1.13]
* FRE64_02970: sulfurtransferase [K01011; EC 2.8.1.1, 2.8.1.2]
* thiS (FRE64_01260): sulfur carrier protein [K03154]
* FRE64_10960: molybdenum cofactor biosynthesis protein MoaE [K03635; EC 2.8.1.12]
* moaC (FRE64_13855): cyclic pyranopterin monophosphate synthase MoaC [K03637; EC 4.6.1.17]
* FRE64_14310: MogA/MoaB family molybdenum cofactor biosynthesis protein [K03638; EC 2.7.7.75]
* moaA (FRE64_05915): GTP 3',8-cyclase MoaA [K03639; EC 4.1.99.22]
* nifS (FRE64_02115): cysteine desulfurase NifS [K04487; EC 2.8.1.7]
* FRE64_02520: aminotransferase class V-fold PLP-dependent enzyme [K04487; EC 2.8.1.7]
* FRE64_06475: cysteine desulfurase [K04487; EC 2.8.1.7]
* FRE64_08040: IscS subfamily cysteine desulfurase [K04487; EC 2.8.1.7]
* moeB (FRE64_15000): molybdopterin-synthase adenylyltransferase MoeB [K21147; EC 2.7.7.80, 2.7.7.-, 2.8.1.11, 2.8.1.-]
